Organism: Lactuca sativa
Source: MapMan bin assignment (PLAZA 5.0)

Genes assigned to this bin (6):
Lsat_1_v5_gn_8_151781, Lsat_1_v5_gn_7_33641, Lsat_1_v5_gn_7_94500, Lsat_1_v5_gn_4_42441, Lsat_1_v5_gn_1_56441, Lsat_1_v5_gn_5_114921

MapMan bin: Multi-process regulation > calcium-dependent signalling > SnRK2-interacting calcium sensor activities > SRC2-clade calcium sensor
Identifier: 27.7.3.4
Parent bin: Multi-process regulation > calcium-dependent signalling > SnRK2-interacting calcium sensor activities
